Csa14g043180 targets
Camelina sativa, PlantRegMap

Method: promoter motif matches that lie in conserved elements or pass the FunTFBS conservation filter

Targets with a functional binding site (FunTFBS) (19):
Csa11g055340, Csa18g026680, Csa13g015560, Csa10g015060, Csa20g006680, Csa10g031960, Csa07g010620, Csa17g035250, Csa03g018650, Csa17g048570, Csa12g020400, Csa06g040530, Csa20g051570, Csa18g008310, Csa02g073010, Csa05g094990, Csa12g009450, Csa09g086110, Csa06g024250
